Organism: Vigna angularis
Source: PlantRegMap
Method: promoter motif matches that lie in conserved elements or pass the FunTFBS conservation filter

Targets with a functional binding site (FunTFBS) (74):
Vang0002ss01440, Vang0010ss00850, Vang0021ss01700, Vang0022ss03680, Vang0027ss00460, Vang0064ss00020, Vang0069ss01540, Vang0071ss01050, Vang0090s00060, Vang0112s00180, Vang0114s00010, Vang0114s00150, Vang0156s00030, Vang0172s00140, Vang01g00100, Vang01g01200, Vang01g11940, Vang01g14830, Vang0286s00160, Vang02g02260, Vang02g02760, Vang02g08040, Vang02g10410, Vang02g10420, Vang0300s00150,
Vang03g00040, Vang03g00280, Vang03g01170, Vang03g01850, Vang03g01870, Vang03g03840, Vang03g04470, Vang03g04710, Vang03g05590, Vang04g01940, Vang04g04050, Vang04g11430, Vang0537s00100, Vang0548s00050, Vang0557s00010, Vang05g00580, Vang05g01130, Vang05g01420, Vang05g04080, Vang05g07540, Vang05g09170, Vang05g09670, Vang05g10700, Vang06g05010, Vang06g09710,
Vang06g15250, Vang06g18980, Vang06g19050, Vang06g23630, Vang06g24430, Vang06g25730, Vang0783s00020, Vang07g00540, Vang07g01120, Vang07g03380, Vang08g00580, Vang08g04440, Vang08g05840, Vang09g03010, Vang09g06080, Vang09g08570, Vang11g01600, Vang11g03150, Vang11g10360, Vang11g11690, Vang11g13630, Vang11g13860, Vang11g13890, Vang11g15950

Targets with a motif in a conserved element (286):
Vang0002ss01160, Vang0002ss02140, Vang0004ss00120, Vang0004ss00170, Vang0005s00520, Vang0005s00640, Vang0005s01010, Vang0005s01610, Vang0005s01890, Vang0010ss00010, Vang0010ss01320, Vang0010ss02050, Vang0010ss02400, Vang0017s00960, Vang0021ss00200, Vang0021ss00510, Vang0021ss01870, Vang0021ss02380, Vang0022ss00440, Vang0022ss00460, Vang0022ss00960, Vang0022ss01080, Vang0022ss02810, Vang0022ss04420, Vang0022ss04860,
Vang0026ss00210, Vang0027ss00560, Vang0029ss00060, Vang0029ss00290, Vang0030ss00140, Vang0032ss00460, Vang0032ss01740, Vang0033ss00110, Vang0033ss00310, Vang0033ss00980, Vang0033ss01730, Vang0039ss01800, Vang0045ss00760, Vang0052ss00090, Vang0057s00240, Vang0057s00520, Vang0057s00570, Vang0057ss01870, Vang0057ss02200, Vang0058ss00460, Vang0065s00030, Vang0065s00580, Vang0065s00600, Vang0066ss00150, Vang0066ss00290,
Vang0069ss00500, Vang0069ss00700, Vang0069ss01400, Vang0071ss00240, Vang0076s00280, Vang0082s00130, Vang0082s00560, Vang0084s00040, Vang0084s00090, Vang0084s00100, Vang0087s00240, Vang0087s00260, Vang0090s00500, Vang0121s00020, Vang0121s00460, Vang0145s00500, Vang0145s00610, Vang0145s00780, Vang0172s00690, Vang0174s00030, Vang0174s00050, Vang0174s00190, Vang0174s00270, Vang0174s00310, Vang0176s00320,
Vang0182s00080, Vang0182s00460, Vang0182s00580, Vang0182s00660, Vang0184s00230, Vang01g00190, Vang01g01340, Vang01g01380, Vang01g01970, Vang01g03510, Vang01g03530, Vang01g06000, Vang01g06790, Vang01g08100, Vang01g08380, Vang01g10810, Vang01g11260, Vang01g12510, Vang01g12990, Vang01g15310, Vang01g18060, Vang01g19340, Vang0203s00120, Vang0217s00190, Vang0238s00100,
Vang0238s00240, Vang0268s00360, Vang0273s00070, Vang0273s00170, Vang02g00100, Vang02g00200, Vang02g00300, Vang02g01520, Vang02g02580, Vang02g04000, Vang02g04470, Vang02g04810, Vang02g05040, Vang02g07710, Vang02g07900, Vang02g08100, Vang02g09000, Vang02g14770, Vang02g15620, Vang0300s00040, Vang0304s00160, Vang0304s00220, Vang0308s00030, Vang0312s00110, Vang0318s00150,
Vang0326s00120, Vang0345s00210, Vang0370s00210, Vang0370s00250, Vang0378s00170, Vang03g00820, Vang03g02130, Vang03g02750, Vang03g04070, Vang03g04130, Vang03g05230, Vang03g05380, Vang03g06070, Vang03g06400, Vang03g06820, Vang03g06960, Vang03g07120, Vang03g07410, Vang03g10900, Vang03g11860, Vang03g15850, Vang03g17370, Vang03g17550, Vang0483s00010, Vang04g01690,
Vang04g02180, Vang04g04760, Vang04g09030, Vang04g09350, Vang04g09560, Vang04g10110, Vang04g10670, Vang04g13130, Vang04g14430, Vang04g14620, Vang04g16450, Vang04g17220, Vang04g17270, Vang0541s00020, Vang0552s00050, Vang05g00720, Vang05g01360, Vang05g02020, Vang05g03100, Vang05g03460, Vang05g03630, Vang05g04840, Vang05g05400, Vang05g05460, Vang05g05560,
Vang05g05600, Vang05g05940, Vang05g10200, Vang05g10360, Vang0623s00060, Vang0665s00010, Vang06g01810, Vang06g02940, Vang06g05670, Vang06g06230, Vang06g06250, Vang06g06550, Vang06g08000, Vang06g08040, Vang06g09880, Vang06g10250, Vang06g12480, Vang06g12610, Vang06g13230, Vang06g13830, Vang06g15200, Vang06g17280, Vang06g17490, Vang06g18120, Vang06g18140,
Vang06g18300, Vang06g20240, Vang06g24720, Vang06g25100, Vang06g25610, Vang0746s00020, Vang0763s00030, Vang0779s00020, Vang07g01180, Vang07g01220, Vang07g01410, Vang07g02040, Vang07g02680, Vang07g02690, Vang07g03790, Vang07g04220, Vang07g04350, Vang07g06080, Vang07g06900, Vang07g07280, Vang07g07670, Vang0807s00010, Vang0847s00030, Vang0870s00040, Vang0886s00010,
Vang08g00020, Vang08g00820, Vang08g01960, Vang08g02150, Vang08g03600, Vang08g04610, Vang0900s00040, Vang0923s00010, Vang0961s00020, Vang09g03650, Vang09g03720, Vang09g05290, Vang09g06530, Vang09g07120, Vang09g07350, Vang09g09010, Vang1000s00010, Vang10g00430, Vang10g01160, Vang10g01400, Vang10g01500, Vang10g02510, Vang10g03200, Vang10g03490, Vang10g03590,
Vang10g05900, Vang10g05980, Vang1142s00010, Vang11g00390, Vang11g00610, Vang11g01860, Vang11g02850, Vang11g03100, Vang11g03110, Vang11g03510, Vang11g04180, Vang11g04700, Vang11g06560, Vang11g06850, Vang11g07000, Vang11g07560, Vang11g07660, Vang11g07770, Vang11g08590, Vang11g08620, Vang11g09260, Vang11g09700, Vang11g10390, Vang11g10620, Vang11g11040,
Vang11g11790, Vang11g12080, Vang11g12550, Vang11g12740, Vang11g13440, Vang11g13920, Vang11g14200, Vang11g14640, Vang11g14680, Vang11g18260, Vang11g18860

Regulon: Vang06g15210 targets
